One subsystem of Lelliottia_amnigena_S31_bc31_testmultiplegenomes (TheMEMOLab/SalmonMicrobialGenomeAtlas_SMGA), a genome-scale metabolic model of Lelliottia amnigena: 203 reactions and 652 genes (part 1 of 3).
The model file names no subsystems; reactions are grouped by the subsystem or pathway that their identifiers have in BiGG, VMH, KEGG or MetaCyc, so a group may be only a fragment of its pathway.

1. trehalose transport via PEP Pyr PTS
   Trehalose [extracellular space] + Phosphoenolpyruvate [cytosol] ⇌ Pyruvate [cytosol] + Alpha,alpha'-Trehalose 6-phosphate [cytosol]
   Genes: Lelliottia_amnigena_S31_bc31__testmultiplegenomes.RAST.CDS.1379 or Lelliottia_amnigena_S31_bc31__testmultiplegenomes.RAST.CDS.1379 or (Lelliottia_amnigena_S31_bc31__testmultiplegenomes.RAST.CDS.6832 or Lelliottia_amnigena_S31_bc31__testmultiplegenomes.RAST.CDS.6831 or Lelliottia_amnigena_S31_bc31__testmultiplegenomes.RAST.CDS.6833 or Lelliottia_amnigena_S31_bc31__testmultiplegenomes.RAST.CDS.6834)

2. pyruvate reversible transport via proton symport
   H+ [extracellular space] + Pyruvate [extracellular space] ⇌ H+ [cytosol] + Pyruvate [cytosol]
   Genes: Lelliottia_amnigena_S31_bc31__testmultiplegenomes.RAST.CDS.1233 or Lelliottia_amnigena_S31_bc31__testmultiplegenomes.RAST.CDS.1232 or Lelliottia_amnigena_S31_bc31__testmultiplegenomes.RAST.CDS.1234

3. N Acetyl D glucosamine transport via PEP Pyr PTS
   N-Acetyl-D-glucosamine [extracellular space] + Phosphoenolpyruvate [cytosol] ⇌ Pyruvate [cytosol] + N-Acetyl-D-glucosamine 6-phosphate [cytosol]
   Genes: Lelliottia_amnigena_S31_bc31__testmultiplegenomes.RAST.CDS.6834 or Lelliottia_amnigena_S31_bc31__testmultiplegenomes.RAST.CDS.6833 or Lelliottia_amnigena_S31_bc31__testmultiplegenomes.RAST.CDS.6832 or Lelliottia_amnigena_S31_bc31__testmultiplegenomes.RAST.CDS.6831

4. arbutin transport via PEP Pyr PTS
   Arbutin [extracellular space] + Phosphoenolpyruvate [cytosol] ⇌ Pyruvate [cytosol] + Arbutin 6-phosphate [cytosol]
   Genes: Lelliottia_amnigena_S31_bc31__testmultiplegenomes.RAST.CDS.3762 or (Lelliottia_amnigena_S31_bc31__testmultiplegenomes.RAST.CDS.6834 or Lelliottia_amnigena_S31_bc31__testmultiplegenomes.RAST.CDS.6833 or Lelliottia_amnigena_S31_bc31__testmultiplegenomes.RAST.CDS.6832 or Lelliottia_amnigena_S31_bc31__testmultiplegenomes.RAST.CDS.6831) or Lelliottia_amnigena_S31_bc31__testmultiplegenomes.RAST.CDS.3762

5. cellobiose transport via PEP Pyr PTS
   Cellobiose [extracellular space] + Phosphoenolpyruvate [cytosol] ⇌ Pyruvate [cytosol] + 6-Phospho-beta-D-glucosyl-(1,4)-D-glucose [cytosol]
   Genes: (Lelliottia_amnigena_S31_bc31__testmultiplegenomes.RAST.CDS.1772 or Lelliottia_amnigena_S31_bc31__testmultiplegenomes.RAST.CDS.2087) or Lelliottia_amnigena_S31_bc31__testmultiplegenomes.RAST.CDS.3762 or Lelliottia_amnigena_S31_bc31__testmultiplegenomes.RAST.CDS.3762 or (Lelliottia_amnigena_S31_bc31__testmultiplegenomes.RAST.CDS.1199 or Lelliottia_amnigena_S31_bc31__testmultiplegenomes.RAST.CDS.2089 or Lelliottia_amnigena_S31_bc31__testmultiplegenomes.RAST.CDS.2088 or Lelliottia_amnigena_S31_bc31__testmultiplegenomes.RAST.CDS.3615 or Lelliottia_amnigena_S31_bc31__testmultiplegenomes.RAST.CDS.6029 or Lelliottia_amnigena_S31_bc31__testmultiplegenomes.RAST.CDS.1200 or Lelliottia_amnigena_S31_bc31__testmultiplegenomes.RAST.CDS.6762) or (Lelliottia_amnigena_S31_bc31__testmultiplegenomes.RAST.CDS.2091 or Lelliottia_amnigena_S31_bc31__testmultiplegenomes.RAST.CDS.2092)

6. D fructose transport via PEP Pyr PTS
   D-Fructose [extracellular space] + Phosphoenolpyruvate [cytosol] ⇌ Pyruvate [cytosol] + D-Fructose 1-phosphate [cytosol]
   Genes: (Lelliottia_amnigena_S31_bc31__testmultiplegenomes.RAST.CDS.7135 or Lelliottia_amnigena_S31_bc31__testmultiplegenomes.RAST.CDS.7137 or Lelliottia_amnigena_S31_bc31__testmultiplegenomes.RAST.CDS.7136) or (Lelliottia_amnigena_S31_bc31__testmultiplegenomes.RAST.CDS.6833 or Lelliottia_amnigena_S31_bc31__testmultiplegenomes.RAST.CDS.6834 or Lelliottia_amnigena_S31_bc31__testmultiplegenomes.RAST.CDS.6831 or Lelliottia_amnigena_S31_bc31__testmultiplegenomes.RAST.CDS.6832) or (Lelliottia_amnigena_S31_bc31__testmultiplegenomes.RAST.CDS.7136 or Lelliottia_amnigena_S31_bc31__testmultiplegenomes.RAST.CDS.7135 or Lelliottia_amnigena_S31_bc31__testmultiplegenomes.RAST.CDS.7137) or Lelliottia_amnigena_S31_bc31__testmultiplegenomes.RAST.CDS.7139 or Lelliottia_amnigena_S31_bc31__testmultiplegenomes.RAST.CDS.7139

7. Galactitol transport via PEP Pyr PTS
   Galactitol [extracellular space] + Phosphoenolpyruvate [cytosol] ⇌ Pyruvate [cytosol] + Galactitol 1-phosphate [cytosol]
   Genes: Lelliottia_amnigena_S31_bc31__testmultiplegenomes.RAST.CDS.6833 or Lelliottia_amnigena_S31_bc31__testmultiplegenomes.RAST.CDS.6834 or Lelliottia_amnigena_S31_bc31__testmultiplegenomes.RAST.CDS.6831 or Lelliottia_amnigena_S31_bc31__testmultiplegenomes.RAST.CDS.6832

8. D glucosamine transport via PEP Pyr PTS
   D-Glucosamine [extracellular space] + Phosphoenolpyruvate [cytosol] ⇌ Pyruvate [cytosol] + D-Glucosamine 6-phosphate [cytosol]
   Genes: Lelliottia_amnigena_S31_bc31__testmultiplegenomes.RAST.CDS.6832 or Lelliottia_amnigena_S31_bc31__testmultiplegenomes.RAST.CDS.6831 or Lelliottia_amnigena_S31_bc31__testmultiplegenomes.RAST.CDS.6834 or Lelliottia_amnigena_S31_bc31__testmultiplegenomes.RAST.CDS.6833

9. maltose transport via PEP Pyr PTS
   Maltose [extracellular space] + Phosphoenolpyruvate [cytosol] ⇌ Pyruvate [cytosol] + Maltose 6'-phosphate [cytosol]
   Genes: (Lelliottia_amnigena_S31_bc31__testmultiplegenomes.RAST.CDS.1704 or Lelliottia_amnigena_S31_bc31__testmultiplegenomes.RAST.CDS.1705) or (Lelliottia_amnigena_S31_bc31__testmultiplegenomes.RAST.CDS.6832 or Lelliottia_amnigena_S31_bc31__testmultiplegenomes.RAST.CDS.6831 or Lelliottia_amnigena_S31_bc31__testmultiplegenomes.RAST.CDS.6833 or Lelliottia_amnigena_S31_bc31__testmultiplegenomes.RAST.CDS.6834) or (Lelliottia_amnigena_S31_bc31__testmultiplegenomes.RAST.CDS.6714 or Lelliottia_amnigena_S31_bc31__testmultiplegenomes.RAST.CDS.6712 or Lelliottia_amnigena_S31_bc31__testmultiplegenomes.RAST.CDS.3861 or Lelliottia_amnigena_S31_bc31__testmultiplegenomes.RAST.CDS.6713) or (Lelliottia_amnigena_S31_bc31__testmultiplegenomes.RAST.CDS.2124 or Lelliottia_amnigena_S31_bc31__testmultiplegenomes.RAST.CDS.2127 or Lelliottia_amnigena_S31_bc31__testmultiplegenomes.RAST.CDS.2125 or Lelliottia_amnigena_S31_bc31__testmultiplegenomes.RAST.CDS.2126) or (Lelliottia_amnigena_S31_bc31__testmultiplegenomes.RAST.CDS.2125 or Lelliottia_amnigena_S31_bc31__testmultiplegenomes.RAST.CDS.2126 or Lelliottia_amnigena_S31_bc31__testmultiplegenomes.RAST.CDS.2127 or Lelliottia_amnigena_S31_bc31__testmultiplegenomes.RAST.CDS.2124) or (Lelliottia_amnigena_S31_bc31__testmultiplegenomes.RAST.CDS.6714 or Lelliottia_amnigena_S31_bc31__testmultiplegenomes.RAST.CDS.6713 or Lelliottia_amnigena_S31_bc31__testmultiplegenomes.RAST.CDS.3861 or Lelliottia_amnigena_S31_bc31__testmultiplegenomes.RAST.CDS.6712)

10. D mannose transport via PEP Pyr PTS
   D-Mannose [extracellular space] + Phosphoenolpyruvate [cytosol] ⇌ Pyruvate [cytosol] + D-Mannose 6-phosphate [cytosol]
   Genes: (Lelliottia_amnigena_S31_bc31__testmultiplegenomes.RAST.CDS.7841 or Lelliottia_amnigena_S31_bc31__testmultiplegenomes.RAST.CDS.7840) or (Lelliottia_amnigena_S31_bc31__testmultiplegenomes.RAST.CDS.6833 or Lelliottia_amnigena_S31_bc31__testmultiplegenomes.RAST.CDS.6834 or Lelliottia_amnigena_S31_bc31__testmultiplegenomes.RAST.CDS.6831 or Lelliottia_amnigena_S31_bc31__testmultiplegenomes.RAST.CDS.6832) or Lelliottia_amnigena_S31_bc31__testmultiplegenomes.RAST.CDS.7844 or Lelliottia_amnigena_S31_bc31__testmultiplegenomes.RAST.CDS.7844 or (Lelliottia_amnigena_S31_bc31__testmultiplegenomes.RAST.CDS.7842 or Lelliottia_amnigena_S31_bc31__testmultiplegenomes.RAST.CDS.7843)

11. Mannose 6 phosphate transport via phosphate antiport periplasm
   2 Phosphate [cytosol] + D-Mannose 6-phosphate [extracellular space] ⇌ 2 Phosphate [extracellular space] + D-Mannose 6-phosphate [cytosol]
   Genes: Lelliottia_amnigena_S31_bc31__testmultiplegenomes.RAST.CDS.2100

12. mannitol transport via PEP Pyr PTS
   D-Mannitol [extracellular space] + Phosphoenolpyruvate [cytosol] ⇌ Pyruvate [cytosol] + D-Mannitol 1-phosphate [cytosol]
   Genes: (Lelliottia_amnigena_S31_bc31__testmultiplegenomes.RAST.CDS.6832 or Lelliottia_amnigena_S31_bc31__testmultiplegenomes.RAST.CDS.6831 or Lelliottia_amnigena_S31_bc31__testmultiplegenomes.RAST.CDS.6834 or Lelliottia_amnigena_S31_bc31__testmultiplegenomes.RAST.CDS.6833) or (Lelliottia_amnigena_S31_bc31__testmultiplegenomes.RAST.CDS.1884 or Lelliottia_amnigena_S31_bc31__testmultiplegenomes.RAST.CDS.1885) or (Lelliottia_amnigena_S31_bc31__testmultiplegenomes.RAST.CDS.1884 or Lelliottia_amnigena_S31_bc31__testmultiplegenomes.RAST.CDS.1885) or (Lelliottia_amnigena_S31_bc31__testmultiplegenomes.RAST.CDS.1884 or Lelliottia_amnigena_S31_bc31__testmultiplegenomes.RAST.CDS.1885)

13. salicin transport via PEP Pyr PTS
   Salicin [extracellular space] + Phosphoenolpyruvate [cytosol] ⇌ Pyruvate [cytosol] + salc6p [cytosol]
   Genes: (Lelliottia_amnigena_S31_bc31__testmultiplegenomes.RAST.CDS.6831 or Lelliottia_amnigena_S31_bc31__testmultiplegenomes.RAST.CDS.6832 or Lelliottia_amnigena_S31_bc31__testmultiplegenomes.RAST.CDS.6833 or Lelliottia_amnigena_S31_bc31__testmultiplegenomes.RAST.CDS.6834) or Lelliottia_amnigena_S31_bc31__testmultiplegenomes.RAST.CDS.3762 or Lelliottia_amnigena_S31_bc31__testmultiplegenomes.RAST.CDS.3762

14. sucrose transport via PEP Pyr PTS
   Sucrose [extracellular space] + Phosphoenolpyruvate [cytosol] ⇌ Pyruvate [cytosol] + Sucrose 6-phosphate [cytosol]
   Genes: Lelliottia_amnigena_S31_bc31__testmultiplegenomes.RAST.CDS.4987 or Lelliottia_amnigena_S31_bc31__testmultiplegenomes.RAST.CDS.4987 or (Lelliottia_amnigena_S31_bc31__testmultiplegenomes.RAST.CDS.6832 or Lelliottia_amnigena_S31_bc31__testmultiplegenomes.RAST.CDS.6831 or Lelliottia_amnigena_S31_bc31__testmultiplegenomes.RAST.CDS.6833 or Lelliottia_amnigena_S31_bc31__testmultiplegenomes.RAST.CDS.6834)

15. N acetylmuramate transport via PEP Pyr PTS periplasm
   N-Acetylmuramate [extracellular space] + Phosphoenolpyruvate [cytosol] ⇌ Pyruvate [cytosol] + N-acetylmuramate 6-phosphate [cytosol]
   Genes: (Lelliottia_amnigena_S31_bc31__testmultiplegenomes.RAST.CDS.6667 or Lelliottia_amnigena_S31_bc31__testmultiplegenomes.RAST.CDS.6666) or (Lelliottia_amnigena_S31_bc31__testmultiplegenomes.RAST.CDS.6667 or Lelliottia_amnigena_S31_bc31__testmultiplegenomes.RAST.CDS.6666)

16. D sorbitol transport via PEP Pyr PTS periplasm
   D-Sorbitol [extracellular space] + Phosphoenolpyruvate [cytosol] ⇌ Pyruvate [cytosol] + D-Sorbitol 6-phosphate [cytosol]
   Genes: Lelliottia_amnigena_S31_bc31__testmultiplegenomes.RAST.CDS.6833 or Lelliottia_amnigena_S31_bc31__testmultiplegenomes.RAST.CDS.6834 or Lelliottia_amnigena_S31_bc31__testmultiplegenomes.RAST.CDS.6831 or Lelliottia_amnigena_S31_bc31__testmultiplegenomes.RAST.CDS.6832

17. transport of chitobiose
   N,N'-diacetylchitobiose [extracellular space] + Phosphoenolpyruvate [cytosol] ⇌ Pyruvate [cytosol] + Chitobiose-6-phosphate [cytosol]
   Genes: (Lelliottia_amnigena_S31_bc31__testmultiplegenomes.RAST.CDS.4143 or Lelliottia_amnigena_S31_bc31__testmultiplegenomes.RAST.CDS.4145 or Lelliottia_amnigena_S31_bc31__testmultiplegenomes.RAST.CDS.4144 or Lelliottia_amnigena_S31_bc31__testmultiplegenomes.RAST.CDS.4146) or Lelliottia_amnigena_S31_bc31__testmultiplegenomes.RAST.CDS.4142 or (Lelliottia_amnigena_S31_bc31__testmultiplegenomes.RAST.CDS.4147 or Lelliottia_amnigena_S31_bc31__testmultiplegenomes.RAST.CDS.4148)

18. phosphate transporting ATPase, EC 3.6.3.27, 3.A.1.7.-, 7.3.2.1
   ATP [cytosol] + H2O [cytosol] + Phosphate [extracellular space] → H+ [cytosol] + ADP [cytosol] + 2 Phosphate [cytosol]
   Genes: Lelliottia_amnigena_S31_bc31__testmultiplegenomes.RAST.CDS.2180 or Lelliottia_amnigena_S31_bc31__testmultiplegenomes.RAST.CDS.2179 or Lelliottia_amnigena_S31_bc31__testmultiplegenomes.RAST.CDS.2177 or (Lelliottia_amnigena_S31_bc31__testmultiplegenomes.RAST.CDS.6096 or Lelliottia_amnigena_S31_bc31__testmultiplegenomes.RAST.CDS.4779) or Lelliottia_amnigena_S31_bc31__testmultiplegenomes.RAST.CDS.2178

19. Heme transport via ABC system
   ATP [cytosol] + H2O [cytosol] + Protoheme [extracellular space] ⇌ H+ [cytosol] + ADP [cytosol] + Phosphate [cytosol] + Protoheme [cytosol]
   Genes: unknown gene

20. ABC type manganese permease complex, EC 3.6.3.35, 3.A.1.15.-, 7.2.2.c
   ATP [cytosol] + H2O [cytosol] + Manganese [extracellular space] → H+ [cytosol] + ADP [cytosol] + Phosphate [cytosol] + Manganese [cytosol]
   Genes: Lelliottia_amnigena_S31_bc31__testmultiplegenomes.RAST.CDS.243 and Lelliottia_amnigena_S31_bc31__testmultiplegenomes.RAST.CDS.245 and Lelliottia_amnigena_S31_bc31__testmultiplegenomes.RAST.CDS.244 and Lelliottia_amnigena_S31_bc31__testmultiplegenomes.RAST.CDS.246

21. zinc transport via ABC system, EC 3.A.1.15.-, 7.2.2.s
   ATP [cytosol] + H2O [cytosol] + Zinc [extracellular space] → H+ [cytosol] + ADP [cytosol] + Phosphate [cytosol] + Zinc [cytosol]
   Genes: (Lelliottia_amnigena_S31_bc31__testmultiplegenomes.RAST.CDS.3779 or Lelliottia_amnigena_S31_bc31__testmultiplegenomes.RAST.CDS.3778 or Lelliottia_amnigena_S31_bc31__testmultiplegenomes.RAST.CDS.7775) or (Lelliottia_amnigena_S31_bc31__testmultiplegenomes.RAST.CDS.7773 or Lelliottia_amnigena_S31_bc31__testmultiplegenomes.RAST.CDS.3776 or Lelliottia_amnigena_S31_bc31__testmultiplegenomes.RAST.CDS.3777) or (Lelliottia_amnigena_S31_bc31__testmultiplegenomes.RAST.CDS.3775 or Lelliottia_amnigena_S31_bc31__testmultiplegenomes.RAST.CDS.3774 or Lelliottia_amnigena_S31_bc31__testmultiplegenomes.RAST.CDS.7774)

22. ATP phosphohydrolase polar amino acid importing, EC 3.6.3.21
   ATP [cytosol] + H2O [cytosol] + L-Aspartate [extracellular space] → H+ [cytosol] + ADP [cytosol] + Phosphate [cytosol] + L-Aspartate [cytosol]
   Genes: (Lelliottia_amnigena_S31_bc31__testmultiplegenomes.RAST.CDS.125 or Lelliottia_amnigena_S31_bc31__testmultiplegenomes.RAST.CDS.124) or Lelliottia_amnigena_S31_bc31__testmultiplegenomes.RAST.CDS.122 or Lelliottia_amnigena_S31_bc31__testmultiplegenomes.RAST.CDS.123 or (Lelliottia_amnigena_S31_bc31__testmultiplegenomes.RAST.CDS.121 or Lelliottia_amnigena_S31_bc31__testmultiplegenomes.RAST.CDS.119 or Lelliottia_amnigena_S31_bc31__testmultiplegenomes.RAST.CDS.120 or Lelliottia_amnigena_S31_bc31__testmultiplegenomes.RAST.CDS.118)

23. TRANS RXNBWI 115637cemaizeexpL ASPARTATE
   L-Aspartate [extracellular space] + H+ [extracellular space] ⇌ H+ [cytosol] + L-Aspartate [cytosol]
   Genes: Lelliottia_amnigena_S31_bc31__testmultiplegenomes.RAST.CDS.1653 or Lelliottia_amnigena_S31_bc31__testmultiplegenomes.RAST.CDS.1653

24. sulfate transporting ATPase, EC 3.6.3.25
   ATP [cytosol] + H2O [cytosol] + Sulfate [extracellular space] → H+ [cytosol] + ADP [cytosol] + Phosphate [cytosol] + Sulfate [cytosol]
   Genes: (Lelliottia_amnigena_S31_bc31__testmultiplegenomes.RAST.CDS.6824 and (Lelliottia_amnigena_S31_bc31__testmultiplegenomes.RAST.CDS.6818 or Lelliottia_amnigena_S31_bc31__testmultiplegenomes.RAST.CDS.6819 or Lelliottia_amnigena_S31_bc31__testmultiplegenomes.RAST.CDS.6820) and (Lelliottia_amnigena_S31_bc31__testmultiplegenomes.RAST.CDS.6823 or Lelliottia_amnigena_S31_bc31__testmultiplegenomes.RAST.CDS.6822) and Lelliottia_amnigena_S31_bc31__testmultiplegenomes.RAST.CDS.6821) or Lelliottia_amnigena_S31_bc31__testmultiplegenomes.RAST.CDS.6840

25. sulfate transport in via proton symport, EC 2.A.53.-.-
   H+ [extracellular space] + Sulfate [extracellular space] ⇌ H+ [cytosol] + Sulfate [cytosol]
   Genes: Lelliottia_amnigena_S31_bc31__testmultiplegenomes.RAST.CDS.7076 or Lelliottia_amnigena_S31_bc31__testmultiplegenomes.RAST.CDS.7077

26. ATP phosphohydrolase polar amino acid importing, EC 3.6.3.21, 3.A.1.3.-
   ATP [cytosol] + H2O [cytosol] + L-Arginine [extracellular space] → H+ [cytosol] + ADP [cytosol] + Phosphate [cytosol] + L-Arginine [cytosol]
   Genes: Lelliottia_amnigena_S31_bc31__testmultiplegenomes.RAST.CDS.5918 or (Lelliottia_amnigena_S31_bc31__testmultiplegenomes.RAST.CDS.5915 or Lelliottia_amnigena_S31_bc31__testmultiplegenomes.RAST.CDS.5914) or (Lelliottia_amnigena_S31_bc31__testmultiplegenomes.RAST.CDS.5920 or Lelliottia_amnigena_S31_bc31__testmultiplegenomes.RAST.CDS.5919) or (Lelliottia_amnigena_S31_bc31__testmultiplegenomes.RAST.CDS.5917 or Lelliottia_amnigena_S31_bc31__testmultiplegenomes.RAST.CDS.5916) or Lelliottia_amnigena_S31_bc31__testmultiplegenomes.RAST.CDS.5921

27. TRANS RXNBWI 115637cemaizeexpARG
   L-Arginine [extracellular space] + H+ [extracellular space] ⇌ H+ [cytosol] + L-Arginine [cytosol]
   Genes: unknown gene

28. arginineornithine antiporter periplasm
   L-Arginine [extracellular space] + Ornithine [cytosol] ⇌ Ornithine [extracellular space] + L-Arginine [cytosol]
   Genes: Lelliottia_amnigena_S31_bc31__testmultiplegenomes.RAST.CDS.5409 or Lelliottia_amnigena_S31_bc31__testmultiplegenomes.RAST.CDS.5408 or Lelliottia_amnigena_S31_bc31__testmultiplegenomes.RAST.CDS.1353 or Lelliottia_amnigena_S31_bc31__testmultiplegenomes.RAST.CDS.1352

29. ornithine transport via ABC system, EC 3.6.3.21
   ATP [cytosol] + H2O [cytosol] + Ornithine [extracellular space] → H+ [cytosol] + ADP [cytosol] + Phosphate [cytosol] + Ornithine [cytosol]
   Genes: (Lelliottia_amnigena_S31_bc31__testmultiplegenomes.RAST.CDS.6952 or Lelliottia_amnigena_S31_bc31__testmultiplegenomes.RAST.CDS.6951) or Lelliottia_amnigena_S31_bc31__testmultiplegenomes.RAST.CDS.6953 or (Lelliottia_amnigena_S31_bc31__testmultiplegenomes.RAST.CDS.6954 or Lelliottia_amnigena_S31_bc31__testmultiplegenomes.RAST.CDS.6955) or (Lelliottia_amnigena_S31_bc31__testmultiplegenomes.RAST.CDS.6959 or Lelliottia_amnigena_S31_bc31__testmultiplegenomes.RAST.CDS.6957 or Lelliottia_amnigena_S31_bc31__testmultiplegenomes.RAST.CDS.6958) or Lelliottia_amnigena_S31_bc31__testmultiplegenomes.RAST.CDS.6956

30. putrescineornithine antiporter periplasm
   Putrescine [extracellular space] + Ornithine [cytosol] ⇌ Ornithine [extracellular space] + Putrescine [cytosol]
   Genes: Lelliottia_amnigena_S31_bc31__testmultiplegenomes.RAST.CDS.74 or Lelliottia_amnigena_S31_bc31__testmultiplegenomes.RAST.CDS.77 or Lelliottia_amnigena_S31_bc31__testmultiplegenomes.RAST.CDS.76 or Lelliottia_amnigena_S31_bc31__testmultiplegenomes.RAST.CDS.75

31. ATP phosphohydrolase polar amino acid importing, EC 3.6.3.21, 7.4.2.1
   ATP [cytosol] + H2O [cytosol] + L-Glutamine [extracellular space] → H+ [cytosol] + ADP [cytosol] + Phosphate [cytosol] + L-Glutamine [cytosol]
   Genes: (Lelliottia_amnigena_S31_bc31__testmultiplegenomes.RAST.CDS.6046 or Lelliottia_amnigena_S31_bc31__testmultiplegenomes.RAST.CDS.6047) or Lelliottia_amnigena_S31_bc31__testmultiplegenomes.RAST.CDS.6044 or Lelliottia_amnigena_S31_bc31__testmultiplegenomes.RAST.CDS.6045

32. TRANS RXNBWI 115637cemaizeexpGLN
   L-Glutamine [extracellular space] + H+ [extracellular space] ⇌ H+ [cytosol] + L-Glutamine [cytosol]
   Genes: unknown gene

33. Urea ABC transport
   ATP [cytosol] + H2O [cytosol] + Urea [extracellular space] → H+ [cytosol] + ADP [cytosol] + Phosphate [cytosol] + Urea [cytosol]
   Genes: (Lelliottia_amnigena_S31_bc31__testmultiplegenomes.RAST.CDS.5030 or Lelliottia_amnigena_S31_bc31__testmultiplegenomes.RAST.CDS.5031 or Lelliottia_amnigena_S31_bc31__testmultiplegenomes.RAST.CDS.5032) or Lelliottia_amnigena_S31_bc31__testmultiplegenomes.RAST.CDS.5035 or (Lelliottia_amnigena_S31_bc31__testmultiplegenomes.RAST.CDS.5029 or Lelliottia_amnigena_S31_bc31__testmultiplegenomes.RAST.CDS.5028) or (Lelliottia_amnigena_S31_bc31__testmultiplegenomes.RAST.CDS.5026 or Lelliottia_amnigena_S31_bc31__testmultiplegenomes.RAST.CDS.5027) or (Lelliottia_amnigena_S31_bc31__testmultiplegenomes.RAST.CDS.5034 or Lelliottia_amnigena_S31_bc31__testmultiplegenomes.RAST.CDS.5033)

34. ATP phosphohydrolase glycerol 3 phosphate importing, EC 3.6.3.20, 7.6.2.j
   ATP [cytosol] + H2O [cytosol] + Glycerol 3-phosphate [extracellular space] → H+ [cytosol] + ADP [cytosol] + Phosphate [cytosol] + Glycerol 3-phosphate [cytosol]
   Genes: Lelliottia_amnigena_S31_bc31__testmultiplegenomes.RAST.CDS.2715 or Lelliottia_amnigena_S31_bc31__testmultiplegenomes.RAST.CDS.2710 or (Lelliottia_amnigena_S31_bc31__testmultiplegenomes.RAST.CDS.2714 or Lelliottia_amnigena_S31_bc31__testmultiplegenomes.RAST.CDS.2713) or (Lelliottia_amnigena_S31_bc31__testmultiplegenomes.RAST.CDS.2712 or Lelliottia_amnigena_S31_bc31__testmultiplegenomes.RAST.CDS.2711)

35. TRANS RXNBWI 115531ce
   Glycerol 3-phosphate [extracellular space] + H+ [extracellular space] ⇌ H+ [cytosol] + Glycerol 3-phosphate [cytosol]
   Genes: Lelliottia_amnigena_S31_bc31__testmultiplegenomes.RAST.CDS.7046 or Lelliottia_amnigena_S31_bc31__testmultiplegenomes.RAST.CDS.7045 or Lelliottia_amnigena_S31_bc31__testmultiplegenomes.RAST.CDS.7044

36. monosaccharide transporting ATPase, EC 3.6.3.17
   ATP [cytosol] + H2O [cytosol] + D-Ribose [extracellular space] → H+ [cytosol] + ADP [cytosol] + Phosphate [cytosol] + D-Ribose [cytosol]
   Genes: (Lelliottia_amnigena_S31_bc31__testmultiplegenomes.RAST.CDS.2226 or Lelliottia_amnigena_S31_bc31__testmultiplegenomes.RAST.CDS.2229 or Lelliottia_amnigena_S31_bc31__testmultiplegenomes.RAST.CDS.2228 or Lelliottia_amnigena_S31_bc31__testmultiplegenomes.RAST.CDS.2227) or (Lelliottia_amnigena_S31_bc31__testmultiplegenomes.RAST.CDS.2230 or Lelliottia_amnigena_S31_bc31__testmultiplegenomes.RAST.CDS.2231) or (Lelliottia_amnigena_S31_bc31__testmultiplegenomes.RAST.CDS.2220 or Lelliottia_amnigena_S31_bc31__testmultiplegenomes.RAST.CDS.2221) or (Lelliottia_amnigena_S31_bc31__testmultiplegenomes.RAST.CDS.2222 or Lelliottia_amnigena_S31_bc31__testmultiplegenomes.RAST.CDS.2225 or Lelliottia_amnigena_S31_bc31__testmultiplegenomes.RAST.CDS.2223 or Lelliottia_amnigena_S31_bc31__testmultiplegenomes.RAST.CDS.2224)

37. D galactose transport via ABC system
   ATP [cytosol] + H2O [cytosol] + D-Galactose [extracellular space] → H+ [cytosol] + ADP [cytosol] + Phosphate [cytosol] + D-Galactose [cytosol]
   Genes: (Lelliottia_amnigena_S31_bc31__testmultiplegenomes.RAST.CDS.7163 or Lelliottia_amnigena_S31_bc31__testmultiplegenomes.RAST.CDS.7164 or Lelliottia_amnigena_S31_bc31__testmultiplegenomes.RAST.CDS.7162) or (Lelliottia_amnigena_S31_bc31__testmultiplegenomes.RAST.CDS.7167 or Lelliottia_amnigena_S31_bc31__testmultiplegenomes.RAST.CDS.7166 or Lelliottia_amnigena_S31_bc31__testmultiplegenomes.RAST.CDS.7165 or Lelliottia_amnigena_S31_bc31__testmultiplegenomes.RAST.CDS.7168) or (Lelliottia_amnigena_S31_bc31__testmultiplegenomes.RAST.CDS.7169 or Lelliottia_amnigena_S31_bc31__testmultiplegenomes.RAST.CDS.7172 or Lelliottia_amnigena_S31_bc31__testmultiplegenomes.RAST.CDS.7170 or Lelliottia_amnigena_S31_bc31__testmultiplegenomes.RAST.CDS.7171)

38. D galactose transport in via proton symport
   D-Galactose [extracellular space] + H+ [extracellular space] ⇌ H+ [cytosol] + D-Galactose [cytosol]
   Genes: Lelliottia_amnigena_S31_bc31__testmultiplegenomes.RAST.CDS.3497 or Lelliottia_amnigena_S31_bc31__testmultiplegenomes.RAST.CDS.3498

39. putrescine transport via ABC system, EC 3.6.3.31
   ATP [cytosol] + H2O [cytosol] + Putrescine [extracellular space] → H+ [cytosol] + ADP [cytosol] + Phosphate [cytosol] + Putrescine [cytosol]
   Genes: (Lelliottia_amnigena_S31_bc31__testmultiplegenomes.RAST.CDS.4685 and (Lelliottia_amnigena_S31_bc31__testmultiplegenomes.RAST.CDS.5934 or Lelliottia_amnigena_S31_bc31__testmultiplegenomes.RAST.CDS.5932 or Lelliottia_amnigena_S31_bc31__testmultiplegenomes.RAST.CDS.5935 or Lelliottia_amnigena_S31_bc31__testmultiplegenomes.RAST.CDS.5933) and (Lelliottia_amnigena_S31_bc31__testmultiplegenomes.RAST.CDS.5930 or Lelliottia_amnigena_S31_bc31__testmultiplegenomes.RAST.CDS.5929 or Lelliottia_amnigena_S31_bc31__testmultiplegenomes.RAST.CDS.5931) and Lelliottia_amnigena_S31_bc31__testmultiplegenomes.RAST.CDS.5928) or Lelliottia_amnigena_S31_bc31__testmultiplegenomes.RAST.CDS.4305 or Lelliottia_amnigena_S31_bc31__testmultiplegenomes.RAST.CDS.4306 or (Lelliottia_amnigena_S31_bc31__testmultiplegenomes.RAST.CDS.5939 or Lelliottia_amnigena_S31_bc31__testmultiplegenomes.RAST.CDS.5938 or Lelliottia_amnigena_S31_bc31__testmultiplegenomes.RAST.CDS.5936 or Lelliottia_amnigena_S31_bc31__testmultiplegenomes.RAST.CDS.5937) or (Lelliottia_amnigena_S31_bc31__testmultiplegenomes.RAST.CDS.4301 or Lelliottia_amnigena_S31_bc31__testmultiplegenomes.RAST.CDS.4300 or Lelliottia_amnigena_S31_bc31__testmultiplegenomes.RAST.CDS.4302) or (Lelliottia_amnigena_S31_bc31__testmultiplegenomes.RAST.CDS.4303 or Lelliottia_amnigena_S31_bc31__testmultiplegenomes.RAST.CDS.4304)

40. ATP phosphohydrolase polar amino acid importing, EC 3.6.3.21
   ATP [cytosol] + H2O [cytosol] + L-Histidine [extracellular space] → H+ [cytosol] + ADP [cytosol] + Phosphate [cytosol] + L-Histidine [cytosol]
   Genes: (Lelliottia_amnigena_S31_bc31__testmultiplegenomes.RAST.CDS.6952 or Lelliottia_amnigena_S31_bc31__testmultiplegenomes.RAST.CDS.6951) or Lelliottia_amnigena_S31_bc31__testmultiplegenomes.RAST.CDS.6956 or (Lelliottia_amnigena_S31_bc31__testmultiplegenomes.RAST.CDS.6954 or Lelliottia_amnigena_S31_bc31__testmultiplegenomes.RAST.CDS.6955) or Lelliottia_amnigena_S31_bc31__testmultiplegenomes.RAST.CDS.6953 or (Lelliottia_amnigena_S31_bc31__testmultiplegenomes.RAST.CDS.6958 or Lelliottia_amnigena_S31_bc31__testmultiplegenomes.RAST.CDS.6957 or Lelliottia_amnigena_S31_bc31__testmultiplegenomes.RAST.CDS.6959)

41. TRANS RXNBWI 115637cemaizeexpHIS
   H+ [extracellular space] + L-Histidine [extracellular space] ⇌ H+ [cytosol] + L-Histidine [cytosol]
   Genes: unknown gene

42. D xylose transport via ABC system
   ATP [cytosol] + H2O [cytosol] + D-Xylose [extracellular space] → H+ [cytosol] + ADP [cytosol] + Phosphate [cytosol] + D-Xylose [cytosol]
   Genes: (Lelliottia_amnigena_S31_bc31__testmultiplegenomes.RAST.CDS.1846 or Lelliottia_amnigena_S31_bc31__testmultiplegenomes.RAST.CDS.1845) or Lelliottia_amnigena_S31_bc31__testmultiplegenomes.RAST.CDS.1847 or (Lelliottia_amnigena_S31_bc31__testmultiplegenomes.RAST.CDS.1848 or Lelliottia_amnigena_S31_bc31__testmultiplegenomes.RAST.CDS.1849)

43. D xylose transport in via proton symport
   H+ [extracellular space] + D-Xylose [extracellular space] ⇌ H+ [cytosol] + D-Xylose [cytosol]
   Genes: Lelliottia_amnigena_S31_bc31__testmultiplegenomes.RAST.CDS.6743 or Lelliottia_amnigena_S31_bc31__testmultiplegenomes.RAST.CDS.6742

44. TRANS RXNAVI 26732cebrachyexpCPD 3609, EC 3.6.3.18, 3.6.3.19, 3.A.1.1.-
   ATP [cytosol] + H2O [cytosol] + Maltose [extracellular space] → H+ [cytosol] + ADP [cytosol] + Phosphate [cytosol] + Maltose [cytosol]
   Genes: (Lelliottia_amnigena_S31_bc31__testmultiplegenomes.RAST.CDS.1708 or Lelliottia_amnigena_S31_bc31__testmultiplegenomes.RAST.CDS.1709) or (Lelliottia_amnigena_S31_bc31__testmultiplegenomes.RAST.CDS.703 or Lelliottia_amnigena_S31_bc31__testmultiplegenomes.RAST.CDS.701 or Lelliottia_amnigena_S31_bc31__testmultiplegenomes.RAST.CDS.702 or Lelliottia_amnigena_S31_bc31__testmultiplegenomes.RAST.CDS.704 or Lelliottia_amnigena_S31_bc31__testmultiplegenomes.RAST.CDS.3605) or (Lelliottia_amnigena_S31_bc31__testmultiplegenomes.RAST.CDS.1705 or Lelliottia_amnigena_S31_bc31__testmultiplegenomes.RAST.CDS.1704) or (Lelliottia_amnigena_S31_bc31__testmultiplegenomes.RAST.CDS.1711 or Lelliottia_amnigena_S31_bc31__testmultiplegenomes.RAST.CDS.1710 or Lelliottia_amnigena_S31_bc31__testmultiplegenomes.RAST.CDS.1712) or (Lelliottia_amnigena_S31_bc31__testmultiplegenomes.RAST.CDS.703 or Lelliottia_amnigena_S31_bc31__testmultiplegenomes.RAST.CDS.3606 or Lelliottia_amnigena_S31_bc31__testmultiplegenomes.RAST.CDS.701 or Lelliottia_amnigena_S31_bc31__testmultiplegenomes.RAST.CDS.702 or Lelliottia_amnigena_S31_bc31__testmultiplegenomes.RAST.CDS.704) or (Lelliottia_amnigena_S31_bc31__testmultiplegenomes.RAST.CDS.1706 or Lelliottia_amnigena_S31_bc31__testmultiplegenomes.RAST.CDS.1707) or Lelliottia_amnigena_S31_bc31__testmultiplegenomes.RAST.CDS.1713

45. L arabinose transport via ABC system
   ATP [cytosol] + H2O [cytosol] + L-Arabinose [extracellular space] → H+ [cytosol] + ADP [cytosol] + Phosphate [cytosol] + L-Arabinose [cytosol]
   Genes: Lelliottia_amnigena_S31_bc31__testmultiplegenomes.RAST.CDS.7708 or (Lelliottia_amnigena_S31_bc31__testmultiplegenomes.RAST.CDS.7709 or Lelliottia_amnigena_S31_bc31__testmultiplegenomes.RAST.CDS.7710) or Lelliottia_amnigena_S31_bc31__testmultiplegenomes.RAST.CDS.7711

46. L arabinose transport via proton symport
   L-Arabinose [extracellular space] + H+ [extracellular space] ⇌ H+ [cytosol] + L-Arabinose [cytosol]
   Genes: Lelliottia_amnigena_S31_bc31__testmultiplegenomes.RAST.CDS.3590 or Lelliottia_amnigena_S31_bc31__testmultiplegenomes.RAST.CDS.3589

47. nickel transport via ABC system, EC 3.6.3.24, 7.2.2.i
   ATP [cytosol] + H2O [cytosol] + Nickel [extracellular space] → H+ [cytosol] + ADP [cytosol] + Phosphate [cytosol] + Nickel [cytosol]
   Genes: Lelliottia_amnigena_S31_bc31__testmultiplegenomes.RAST.CDS.3825 or (Lelliottia_amnigena_S31_bc31__testmultiplegenomes.RAST.CDS.3832 or Lelliottia_amnigena_S31_bc31__testmultiplegenomes.RAST.CDS.3833 or Lelliottia_amnigena_S31_bc31__testmultiplegenomes.RAST.CDS.3834) or (Lelliottia_amnigena_S31_bc31__testmultiplegenomes.RAST.CDS.3826 or Lelliottia_amnigena_S31_bc31__testmultiplegenomes.RAST.CDS.3827 or Lelliottia_amnigena_S31_bc31__testmultiplegenomes.RAST.CDS.3828) or (Lelliottia_amnigena_S31_bc31__testmultiplegenomes.RAST.CDS.262 or Lelliottia_amnigena_S31_bc31__testmultiplegenomes.RAST.CDS.7289 or Lelliottia_amnigena_S31_bc31__testmultiplegenomes.RAST.CDS.785 or Lelliottia_amnigena_S31_bc31__testmultiplegenomes.RAST.CDS.7290 or Lelliottia_amnigena_S31_bc31__testmultiplegenomes.RAST.CDS.786 or Lelliottia_amnigena_S31_bc31__testmultiplegenomes.RAST.CDS.783 or Lelliottia_amnigena_S31_bc31__testmultiplegenomes.RAST.CDS.261 or Lelliottia_amnigena_S31_bc31__testmultiplegenomes.RAST.CDS.784 or Lelliottia_amnigena_S31_bc31__testmultiplegenomes.RAST.CDS.782) or (Lelliottia_amnigena_S31_bc31__testmultiplegenomes.RAST.CDS.3831 or Lelliottia_amnigena_S31_bc31__testmultiplegenomes.RAST.CDS.3829 or Lelliottia_amnigena_S31_bc31__testmultiplegenomes.RAST.CDS.3830) or (Lelliottia_amnigena_S31_bc31__testmultiplegenomes.RAST.CDS.3837 or Lelliottia_amnigena_S31_bc31__testmultiplegenomes.RAST.CDS.3835 or Lelliottia_amnigena_S31_bc31__testmultiplegenomes.RAST.CDS.3836 or Lelliottia_amnigena_S31_bc31__testmultiplegenomes.RAST.CDS.3838) or (Lelliottia_amnigena_S31_bc31__testmultiplegenomes.RAST.CDS.776 or Lelliottia_amnigena_S31_bc31__testmultiplegenomes.RAST.CDS.260 or Lelliottia_amnigena_S31_bc31__testmultiplegenomes.RAST.CDS.259 or Lelliottia_amnigena_S31_bc31__testmultiplegenomes.RAST.CDS.7288 or Lelliottia_amnigena_S31_bc31__testmultiplegenomes.RAST.CDS.775) or Lelliottia_amnigena_S31_bc31__testmultiplegenomes.RAST.CDS.3766 or (Lelliottia_amnigena_S31_bc31__testmultiplegenomes.RAST.CDS.778 or Lelliottia_amnigena_S31_bc31__testmultiplegenomes.RAST.CDS.777 or Lelliottia_amnigena_S31_bc31__testmultiplegenomes.RAST.CDS.7287 or Lelliottia_amnigena_S31_bc31__testmultiplegenomes.RAST.CDS.779 or Lelliottia_amnigena_S31_bc31__testmultiplegenomes.RAST.CDS.258)

48. thiosulfate transport via ABC system, EC 3.6.3.25, 7.3.2.d
   ATP [cytosol] + H2O [cytosol] + Thiosulfate [extracellular space] → H+ [cytosol] + ADP [cytosol] + Phosphate [cytosol] + Thiosulfate [cytosol]
   Genes: Lelliottia_amnigena_S31_bc31__testmultiplegenomes.RAST.CDS.6824 or (Lelliottia_amnigena_S31_bc31__testmultiplegenomes.RAST.CDS.6820 or Lelliottia_amnigena_S31_bc31__testmultiplegenomes.RAST.CDS.6818 or Lelliottia_amnigena_S31_bc31__testmultiplegenomes.RAST.CDS.6819)

49. thiamine transport via ABC system, EC 7.6.2.p
   ATP [cytosol] + H2O [cytosol] + Thiamin [extracellular space] → H+ [cytosol] + ADP [cytosol] + Phosphate [cytosol] + Thiamin [cytosol]
   Genes: (Lelliottia_amnigena_S31_bc31__testmultiplegenomes.RAST.CDS.1013 or Lelliottia_amnigena_S31_bc31__testmultiplegenomes.RAST.CDS.1012) and Lelliottia_amnigena_S31_bc31__testmultiplegenomes.RAST.CDS.1011 and (Lelliottia_amnigena_S31_bc31__testmultiplegenomes.RAST.CDS.1016 or Lelliottia_amnigena_S31_bc31__testmultiplegenomes.RAST.CDS.1015 or Lelliottia_amnigena_S31_bc31__testmultiplegenomes.RAST.CDS.1014)

50. Thiamine transporter
   H+ [extracellular space] + Thiamin [extracellular space] ⇌ H+ [cytosol] + Thiamin [cytosol]
   Genes: unknown gene

51. Glycine betaine transport via ABC system, EC 3.A.1.12.-
   ATP [cytosol] + H2O [cytosol] + Glycine betaine [extracellular space] → H+ [cytosol] + ADP [cytosol] + Phosphate [cytosol] + Glycine betaine [cytosol]
   Genes: (Lelliottia_amnigena_S31_bc31__testmultiplegenomes.RAST.CDS.7228 or Lelliottia_amnigena_S31_bc31__testmultiplegenomes.RAST.CDS.7227) or (Lelliottia_amnigena_S31_bc31__testmultiplegenomes.RAST.CDS.7226 or Lelliottia_amnigena_S31_bc31__testmultiplegenomes.RAST.CDS.7225 or Lelliottia_amnigena_S31_bc31__testmultiplegenomes.RAST.CDS.7224 or Lelliottia_amnigena_S31_bc31__testmultiplegenomes.RAST.CDS.7223) or (Lelliottia_amnigena_S31_bc31__testmultiplegenomes.RAST.CDS.7221 or Lelliottia_amnigena_S31_bc31__testmultiplegenomes.RAST.CDS.7222) or Lelliottia_amnigena_S31_bc31__testmultiplegenomes.RAST.CDS.6383 or (Lelliottia_amnigena_S31_bc31__testmultiplegenomes.RAST.CDS.6379 or Lelliottia_amnigena_S31_bc31__testmultiplegenomes.RAST.CDS.6350 or Lelliottia_amnigena_S31_bc31__testmultiplegenomes.RAST.CDS.6377 or Lelliottia_amnigena_S31_bc31__testmultiplegenomes.RAST.CDS.6351 or Lelliottia_amnigena_S31_bc31__testmultiplegenomes.RAST.CDS.6378 or Lelliottia_amnigena_S31_bc31__testmultiplegenomes.RAST.CDS.6352) or (Lelliottia_amnigena_S31_bc31__testmultiplegenomes.RAST.CDS.6386 or Lelliottia_amnigena_S31_bc31__testmultiplegenomes.RAST.CDS.6347 or Lelliottia_amnigena_S31_bc31__testmultiplegenomes.RAST.CDS.6385 or Lelliottia_amnigena_S31_bc31__testmultiplegenomes.RAST.CDS.6387) or (Lelliottia_amnigena_S31_bc31__testmultiplegenomes.RAST.CDS.6349 or Lelliottia_amnigena_S31_bc31__testmultiplegenomes.RAST.CDS.6348) or Lelliottia_amnigena_S31_bc31__testmultiplegenomes.RAST.CDS.7229

52. Glycine betaine transport via proton symport reversible, EC 2.A.1.6.-
   Glycine betaine [extracellular space] + H+ [extracellular space] ⇌ H+ [cytosol] + Glycine betaine [cytosol]
   Genes: Lelliottia_amnigena_S31_bc31__testmultiplegenomes.RAST.CDS.1122 or Lelliottia_amnigena_S31_bc31__testmultiplegenomes.RAST.CDS.1601 or Lelliottia_amnigena_S31_bc31__testmultiplegenomes.RAST.CDS.1599 or Lelliottia_amnigena_S31_bc31__testmultiplegenomes.RAST.CDS.1600 or Lelliottia_amnigena_S31_bc31__testmultiplegenomes.RAST.CDS.1123

53. D methionine transport via ABC system, EC 7.4.2.j
   ATP [cytosol] + H2O [cytosol] + D-Methionine [extracellular space] → H+ [cytosol] + ADP [cytosol] + Phosphate [cytosol] + D-Methionine [cytosol]
   Genes: (Lelliottia_amnigena_S31_bc31__testmultiplegenomes.RAST.CDS.3958 or Lelliottia_amnigena_S31_bc31__testmultiplegenomes.RAST.CDS.412 or Lelliottia_amnigena_S31_bc31__testmultiplegenomes.RAST.CDS.413 or Lelliottia_amnigena_S31_bc31__testmultiplegenomes.RAST.CDS.3956 or Lelliottia_amnigena_S31_bc31__testmultiplegenomes.RAST.CDS.808 or Lelliottia_amnigena_S31_bc31__testmultiplegenomes.RAST.CDS.3957) and (Lelliottia_amnigena_S31_bc31__testmultiplegenomes.RAST.CDS.409 or Lelliottia_amnigena_S31_bc31__testmultiplegenomes.RAST.CDS.3959 or Lelliottia_amnigena_S31_bc31__testmultiplegenomes.RAST.CDS.3960 or Lelliottia_amnigena_S31_bc31__testmultiplegenomes.RAST.CDS.408 or Lelliottia_amnigena_S31_bc31__testmultiplegenomes.RAST.CDS.807)

54. Vitamin ABC transport
   ATP [cytosol] + H2O [cytosol] + cbl3 [extracellular space] → H+ [cytosol] + ADP [cytosol] + Phosphate [cytosol] + cbl3 [cytosol]
   Genes: (Lelliottia_amnigena_S31_bc31__testmultiplegenomes.RAST.CDS.871 or Lelliottia_amnigena_S31_bc31__testmultiplegenomes.RAST.CDS.873 or Lelliottia_amnigena_S31_bc31__testmultiplegenomes.RAST.CDS.872) or (Lelliottia_amnigena_S31_bc31__testmultiplegenomes.RAST.CDS.4092 or Lelliottia_amnigena_S31_bc31__testmultiplegenomes.RAST.CDS.4093 or Lelliottia_amnigena_S31_bc31__testmultiplegenomes.RAST.CDS.4094) or Lelliottia_amnigena_S31_bc31__testmultiplegenomes.RAST.CDS.4058

55. ferrichrome transport via ABC system
   ATP [cytosol] + H2O [cytosol] + Ferrichrome [extracellular space] → H+ [cytosol] + ADP [cytosol] + Phosphate [cytosol] + Ferrichrome [cytosol]
   Genes: Lelliottia_amnigena_S31_bc31__testmultiplegenomes.RAST.CDS.879 and Lelliottia_amnigena_S31_bc31__testmultiplegenomes.RAST.CDS.881 and Lelliottia_amnigena_S31_bc31__testmultiplegenomes.RAST.CDS.880

56. ATP phosphohydrolase ferric ion transporting, EC 3.6.3.30, 7.2.2.e
   ATP [cytosol] + H2O [cytosol] + Iron (Fe3+) [extracellular space] → H+ [cytosol] + ADP [cytosol] + Phosphate [cytosol] + Iron (Fe3+) [cytosol]
   Genes: unknown gene

57. Uracil permease, EC 2.A.40.-.-
   H+ [extracellular space] + Uracil [extracellular space] ⇌ H+ [cytosol] + Uracil [cytosol]
   Genes: (Lelliottia_amnigena_S31_bc31__testmultiplegenomes.RAST.CDS.5655 or Lelliottia_amnigena_S31_bc31__testmultiplegenomes.RAST.CDS.5654) or (Lelliottia_amnigena_S31_bc31__testmultiplegenomes.RAST.CDS.6758 or Lelliottia_amnigena_S31_bc31__testmultiplegenomes.RAST.CDS.6757) or (Lelliottia_amnigena_S31_bc31__testmultiplegenomes.RAST.CDS.6758 or Lelliottia_amnigena_S31_bc31__testmultiplegenomes.RAST.CDS.6757)

Subsystem: Transport